# Pyrobaculum sp. WP30

Carbohydrate-active enzymes of this genome, by CAZy family (locus or protein name [GenBank protein]).
Taxonomy ID: 1227555
Lineage: cellular organisms; Archaea; Thermoproteati; Thermoproteota; Thermoprotei; Thermoproteales; Thermoproteaceae; Pyrobaculum; unclassified Pyrobaculum
Glycoside Hydrolases (GH) in 6 proteins; GlycosylTransferases (GT) in 23 proteins

GH1
  PYWP30_00777 (fragment) [AKT34419.1]
GH13
  PYWP30_02089 [AKT35703.1]
GH57
  PYWP30_00209 [AKT33875.1]
  PYWP30_01389 [AKT35014.1]
  PYWP30_00925 [AKT34561.1]
GH77
  PYWP30_00307 [AKT33963.1]
GT2
  PYWP30_01589 [AKT35207.1]
  PYWP30_01152 [AKT34783.1]
  PYWP30_01207 [AKT34835.1]
  PYWP30_00685 [AKT34331.1]
  PYWP30_01151 (fragment) [AKT34782.1]
  PYWP30_01182 [AKT34810.1]
  PYWP30_01158 [AKT34789.1]
  PYWP30_01184 (fragment) [AKT34812.1]
  PYWP30_01118 [AKT34751.1]
  PYWP30_00819 [AKT34460.1]
GT4
  PYWP30_01179 [AKT34807.1]
  PYWP30_01155 [AKT34786.1]
  PYWP30_01172 [AKT34800.1]
  PYWP30_01177 [AKT34805.1]
  UDP-Glc: α-glucose α-glucosyltransferase / a,α-trehalose synthase (TreT; PyTreT; PYWP30_00458) [AKT34114.1]
  PYWP30_01154 (fragment) [AKT34785.1]
  PYWP30_01156 [AKT34787.1]
  PYWP30_00454 [AKT34110.1]
GT5
  PYWP30_01388 [AKT35013.1]
GT20
  PYWP30_00453 [AKT34109.1]
GT35
  PYWP30_01391 [AKT35016.1]
GT66
  PYWP30_01817 [AKT35433.1]
GTnc
  PYWP30_00699 [AKT34345.1]